NAD(+) biosynthesis in Methylomonas lenta

Class: Cofactor biosynthesis. Proteins placed by automatic annotation (unreviewed entries).

Sub-pathway: iminoaspartate from L-aspartate (oxidase route)
Step 1 of 1: L-aspartate oxidase (EC 1.4.3.16). Genes: A1359_02005 (A0A177MWI3)
  L-aspartate + O2 = iminosuccinate + H2O2 [RHEA:25876]

Sub-pathway: quinolinate from iminoaspartate
Step 1 of 1: quinolinate synthase (EC 2.5.1.72). Genes: nadA (A1359_18055, A0A177MWX3)
  iminosuccinate + dihydroxyacetone phosphate = quinolinate + phosphate + 2 H2O + H(+) [RHEA:25888]

Sub-pathway: nicotinate D-ribonucleotide from quinolinate
Step 1 of 1: nicotinate-nucleotide diphosphorylase (carboxylating) (EC 2.4.2.19). Genes: A1359_07455 (A0A177NEI9)
  nicotinate beta-D-ribonucleotide + CO2 + diphosphate = quinolinate + 5-phospho-alpha-D-ribose 1-diphosphate + 2 H(+) [RHEA:12733]

Sub-pathway: deamido-NAD(+) from nicotinate D-ribonucleotide
Step 1 of 1: nicotinate-nucleotide adenylyltransferase (EC 2.7.7.18). Genes: nadD (A1359_16715, A0A177MXP2)
  nicotinate beta-D-ribonucleotide + ATP + H(+) = deamido-NAD(+) + diphosphate [RHEA:22860]

Sub-pathway: NAD(+) from deamido-NAD(+) (L-Gln route)
Step 1 of 1: NAD(+) synthase (glutamine-hydrolyzing) (EC 6.3.5.1). Genes: nadE (A1359_14835, A0A177N0X5)
  deamido-NAD(+) + L-glutamine + ATP + H2O = L-glutamate + AMP + diphosphate + NAD(+) + H(+) [RHEA:24384]
